Pyrimidine synthesis in Roseburia inulinivorans ERR1022345
Subsystem of AGORA2 Roseburia inulinivorans ERR1022345, a genome-scale metabolic model of Roseburia inulinivorans ERR1022345, version 2.01. It holds 12 reactions and 19 genes.

1. Carbamoyl-Phosphate Synthase (Glutamine-Hydrolysing) (CBPS), EC 6.3.5.5
   2 ATP + L-glutamine + Water + Bicarbonate => 2 ADP + Carbamoyl phosphate + L-glutamate + 2 proton + hydrogenphosphate  (cytosol)
   Genes: ERR1022345.contigs.RAST.CDS.1616 and ERR1022345.contigs.RAST.CDS.1617

2. aspartate carbamoyltransferase (ASPCT), EC 2.1.3.2
   L-aspartate + Carbamoyl phosphate => N-Carbamoyl-L-aspartate + proton + hydrogenphosphate  (cytosol)
   Genes: ERR1022345.contigs.RAST.CDS.1893 or ERR1022345.contigs.RAST.CDS.1892

3. Dihydroorotase (DHORTS), EC 3.5.2.3
   (S)-dihydroorotate + Water <=> N-Carbamoyl-L-aspartate + proton  (cytosol)
   Genes: ERR1022345.contigs.RAST.CDS.3588

4. CTP Synthase (Glutamine) (CTPS2), EC 6.3.4.2
   ATP + L-glutamine + Water + UTP => ADP + CTP + L-glutamate + 2 proton + hydrogenphosphate  (cytosol)
   Genes: ERR1022345.contigs.RAST.CDS.1680

5. dihydoorotic acid dehydrogenase (quinone8) (DHORD2), EC 1.3.5.2
   (S)-dihydroorotate + Ubiquinone-8 => Orotate + Ubiquinol-8  (cytosol)
   Genes: ERR1022345.contigs.RAST.CDS.3590 and ERR1022345.contigs.RAST.CDS.3589

6. Orotidine-5-phosphate pyrophosphate phosphoribosyltransferase (OROTPT), EC 2.4.2.10
   Orotate + 5-Phospho-alpha-D-ribose 1-diphosphate => Orotidine 5-phosphate + Diphosphate  (cytosol)
   Genes: ERR1022345.contigs.RAST.CDS.3598

7. Orotidine-5-Phosphate Decarboxylase (OMPDC), EC 4.1.1.23
   proton + Orotidine 5-phosphate => Carbon dioxide + UMP  (cytosol)
   Genes: ERR1022345.contigs.RAST.CDS.1576

8. dihydroorotic acid (menaquinone-8) (DHORD5), EC 1.3.5.2
   (S)-dihydroorotate + Menaquinone 8 => Menaquinol 8 + Orotate  (cytosol)
   Genes: ERR1022345.contigs.RAST.CDS.3590 and ERR1022345.contigs.RAST.CDS.3589

9. Uridine Kinase (ATP:Uridine) (URIK1), EC 2.7.1.213, 2.7.1.48
   ATP + Uridine => ADP + proton + UMP  (cytosol)
   Genes: ERR1022345.contigs.RAST.CDS.2310 or ERR1022345.contigs.RAST.CDS.1887

10. uridine kinase (GTP:Uridine) (URIK2), EC 2.7.1.48
   GTP + Uridine => GDP + proton + UMP  (cytosol)
   Genes: ERR1022345.contigs.RAST.CDS.1887 or ERR1022345.contigs.RAST.CDS.2310

11. uridine kinase (ITP:Uridine) (URIK3), EC 2.7.1.48
   ITP(3-) + Uridine => proton + IDP(3-) + UMP  (cytosol)
   Genes: ERR1022345.contigs.RAST.CDS.1887 or ERR1022345.contigs.RAST.CDS.2310

12. yUMP synthetase (YUMPS), EC 4.2.1.70
   alpha-D-Ribose 5-phosphate + uracil <=> Water + Pseudouridine 5-phosphate  (cytosol)
   Genes: ((ERR1022345.contigs.RAST.CDS.808 or ERR1022345.contigs.RAST.CDS.1002) and ERR1022345.contigs.RAST.CDS.3711) or (ERR1022345.contigs.RAST.CDS.78 and (ERR1022345.contigs.RAST.CDS.2391 or ERR1022345.contigs.RAST.CDS.3466) and unknown genes and ERR1022345.contigs.RAST.CDS.80)

Genes: ERR1022345.contigs.RAST.CDS.1893, ERR1022345.contigs.RAST.CDS.1892, ERR1022345.contigs.RAST.CDS.1616, ERR1022345.contigs.RAST.CDS.1617, ERR1022345.contigs.RAST.CDS.1680, ERR1022345.contigs.RAST.CDS.3590, ERR1022345.contigs.RAST.CDS.3589, ERR1022345.contigs.RAST.CDS.3588, ERR1022345.contigs.RAST.CDS.1576, ERR1022345.contigs.RAST.CDS.3598, ERR1022345.contigs.RAST.CDS.2310, ERR1022345.contigs.RAST.CDS.1887, ERR1022345.contigs.RAST.CDS.808, ERR1022345.contigs.RAST.CDS.1002, ERR1022345.contigs.RAST.CDS.3711, ERR1022345.contigs.RAST.CDS.78, ERR1022345.contigs.RAST.CDS.2391, ERR1022345.contigs.RAST.CDS.3466, ERR1022345.contigs.RAST.CDS.80